Organism: Macaca mulatta

Receptors in cell-cell communication lists:
CD5: listed by ConnectomeDB2025; inferred from the human pair; PMID 27096320
IL6R: listed by ConnectomeDB2025; inferred from the human pair; PMID 12829785, 14557255, 3136546
IL6ST: listed by ConnectomeDB2025; inferred from the human pair; PMID 9694899

Ligand: IL6
Protein name: Interleukin-6